Galactose metabolism in Amaricoccus macauensis

Class: Carbohydrate metabolism. Proteins placed by automatic annotation (unreviewed entries).

Member: UDP-glucose 4-epimerase (EC 5.1.3.2). Genes: HNP73_000400 (A0A840SCG0)
  UDP-alpha-D-glucose = UDP-alpha-D-galactose [RHEA:22168]
